Siroheme biosynthesis in Arachnia propionica

Class: Porphyrin-containing compound metabolism. Proteins placed by automatic annotation (unreviewed entries).

Sub-pathway: sirohydrochlorin from precorrin-2
Step 1 of 1: precorrin-2 dehydrogenase (EC 1.3.1.76). Genes: cbiX (NCTC12967_00387, A0A3N4DAC5)
  precorrin-2 + NAD(+) = sirohydrochlorin + NADH + 2 H(+) [RHEA:15613]
